Monoterpene biosynthesis

Organism: Arachis hypogaea
Source: Plant Reactome R-AHY-1119274; GO: monoterpene biosynthetic process (GO:0043693)

Inferred computationally, by protein orthology, from the curated rice pathway; names of forms and residue numbers follow that pathway's proteins.

Part of: Secondary metabolism

Steps:

Step 1. (-)-(4S)-limonene synthase (plastid)
GPP => (-)-limonene + PPi
Compartment: plastid stroma
Enzyme or catalyst: Homologues of exostosin family protein (LOC_OS01G01780.1), (4S)-limonene synthase activity (EC 4.2.3.16)
Where:
  GPP = geranyl diphosphate
  (-)-limonene = (4S)-limonene
  Homologues of exostosin family protein (LOC_OS01G01780.1) = any of LOC112720790, LOC112802477

Genes (2): LOC112720790, LOC112802477